L-tryptophan degradation via kynurenine pathway in Drechslerella stenobrocha 248

Class: Amino-acid degradation. Proteins placed by automatic annotation (unreviewed entries).

Sub-pathway: L-kynurenine from L-tryptophan
Step 2 of 2: arylformamidase (EC 3.5.1.9). Genes: DRE_02179 (W7IGR4)
  N-formyl-L-kynurenine + H2O = L-kynurenine + formate + H(+) [RHEA:13009]
